MapMan bin: Redox homeostasis > ascorbate-based redox regulation > ascorbate metabolism > L-galactose biosynthesis pathway > GDP-L-galactose phosphorylase (VTC2/5)
Species: Oryza brachyantha
Database: MapMan bin assignment (PLAZA 5.0)
Identifier: 10.5.6.1.5
Parent bin: Redox homeostasis > ascorbate-based redox regulation > ascorbate metabolism > L-galactose biosynthesis pathway

Genes assigned to this bin (2):
- LOC102721498 (GDP-L-galactose phosphorylase 2-like)
- OB01G49470
